Sulfur relay system - Pseudomonas stagnisoli
KEGG pathway pstp04122
Organism: Pseudomonas stagnisoli (Prokaryotes > Bacteria > other Gammaproteobacteria > Pseudomonas)
The steps and any description are KEGG's general ones. This genome's genes are matched to them by orthology.
Only part of this genome's gene assignments is listed here.
Class: Genetic Information Processing > Folding, sorting and degradation

[Genes]
  moaE (ACOAPY_16365): molybdopterin synthase catalytic subunit [K03635; EC 2.8.1.12]
  moaC (ACOAPY_16375): cyclic pyranopterin monophosphate synthase [K03637; EC 4.6.1.17]
  moaB (ACOAPY_13815): molybdopterin adenylyltransferase [K03638; EC 2.7.7.75]
  tusD (ACOAPY_12570): tRNA 2-thiouridine synthesizing protein D [K07235; EC 2.8.1.-]
